Virion - Human immunodeficiency virus - Vulpes vulpes (red fox)
KEGG pathway vvp03260
Organism: Vulpes vulpes (red fox) (Eukaryotes > Animals > Mammals > Carnivora)
The steps and any description are KEGG's general ones. This genome's genes are matched to them by orthology.
Class: Genetic Information Processing > Information processing in viruses

## Genes
* CCR5 (112912493): C-C chemokine receptor type 5 [K04180]
* CXCR4 (112932607): C-X-C chemokine receptor type 4 [K04189]
* CD4 (112917336): T-cell surface glycoprotein CD4 [K06454]
* 112909736: CD209 antigen-like protein 2 isoform X1 [K06563]
